Menaquinone biosynthesis in Candidatus Nitrosacidicoccus tergens

Class: Quinol/quinone metabolism. Proteins placed by automatic annotation (unreviewed entries).

Sub-pathway: menaquinol from 1,4-dihydroxy-2-naphthoate
Step 2 of 2: demethylmenaquinone methyltransferase (EC 2.1.1.163); 2-methoxy-6-polyprenyl-1,4-benzoquinol methylase (EC 2.1.1.201). Genes: ubiE (NSCAC_0334, A0A7G1Q846)
  a 2-demethylmenaquinol + S-adenosyl-L-methionine = a menaquinol + S-adenosyl-L-homocysteine + H(+) [RHEA:42640]
  a 2-methoxy-6-(all-trans-polyprenyl)benzene-1,4-diol + S-adenosyl-L-methionine = a 5-methoxy-2-methyl-3-(all-trans-polyprenyl)benzene-1,4-diol + S-adenosyl-L-homocysteine + H(+) [RHEA:28286]
